Organism: Mycolicibacterium tokaiense. Proteins placed by automatic annotation (unreviewed entries).

Sub-pathway: (S)-dihydroorotate from bicarbonate
Step 1 of 3: carbamoyl-phosphate synthase (glutamine-hydrolyzing) (EC 6.3.5.5); glutaminase (EC 3.5.1.2). Genes: carA (NCTC10821_00381, A0A378T7V3)
  hydrogencarbonate + L-glutamine + 2 ATP + H2O = carbamoyl phosphate + L-glutamate + 2 ADP + phosphate + 2 H(+) [RHEA:18633]
  L-glutamine + H2O = L-glutamate + NH4(+) [RHEA:15889]
Step 1 of 3: carbamoyl-phosphate synthase (glutamine-hydrolyzing) (EC 6.3.5.5); carbamoyl-phosphate synthase (ammonia) (EC 6.3.4.16). Genes: carB (NCTC10821_00380, A0A378T9R7)
  hydrogencarbonate + L-glutamine + 2 ATP + H2O = carbamoyl phosphate + L-glutamate + 2 ADP + phosphate + 2 H(+) [RHEA:18633]
  hydrogencarbonate + NH4(+) + 2 ATP = carbamoyl phosphate + 2 ADP + phosphate + 2 H(+) [RHEA:18029]
Step 2 of 3: aspartate carbamoyltransferase (EC 2.1.3.2). Genes: pyrB (NCTC10821_00384, A0A378T7V1)
  carbamoyl phosphate + L-aspartate = N-carbamoyl-L-aspartate + phosphate + H(+) [RHEA:20013]
Step 3 of 3: dihydroorotase (EC 3.5.2.3). Genes: pyrC (NCTC10821_00383, A0A378T8E7)
  (S)-dihydroorotate + H2O = N-carbamoyl-L-aspartate + H(+) [RHEA:24296]

Sub-pathway: orotate from (S)-dihydroorotate (quinone route)
Step 1 of 1: dihydroorotate dehydrogenase (quinone) (EC 1.3.5.2). Genes: pyrD (NCTC10821_05554, A0A378TMK4)
  (S)-dihydroorotate + a quinone = orotate + a quinol [RHEA:30187]

Sub-pathway: UMP from orotate
Step 1 of 2: orotate phosphoribosyltransferase (EC 2.4.2.10). Genes: pyrE (NCTC10821_04004, A0A378TIT8)
  orotidine 5'-phosphate + diphosphate = orotate + 5-phospho-alpha-D-ribose 1-diphosphate [RHEA:10380]
Step 2 of 2: orotidine-5'-phosphate decarboxylase (EC 4.1.1.23). Genes: pyrF (NCTC10821_00379, A0A378TBJ9)
  orotidine 5'-phosphate + H(+) = UMP + CO2 [RHEA:11596]

Pathway: UMP biosynthesis via de novo pathway (pyrimidine metabolism) in Mycolicibacterium tokaiense.
